Gene list: KEGG_VOLTAGE-DEPENDENT_ANION_CHANNEL_PROTEIN_1
Species: Populus trichocarpa
Database: PlantGSEA
Description: voltage-dependent anion channel protein 1

Genes (2):
- Potri.008G194900
- Potri.017G078200
